XMP biosynthesis via de novo pathway in Pedobacter jejuensis

Class: Purine metabolism. Proteins placed by automatic annotation (unreviewed entries).

Sub-pathway: XMP from IMP
Step 1 of 1: IMP dehydrogenase (EC 1.1.1.205). Genes: guaB (D7004_00855, A0A3N0C372)
  IMP + NAD(+) + H2O = XMP + NADH + H(+) [RHEA:11708]
